Pathway: Prostate cancer - Delphinus delphis (saddleback dolphin)
KEGG pathway ddp05215
Organism: Delphinus delphis (saddleback dolphin) (Eukaryotes > Animals > Mammals > Artiodactyla)
Derived from the reference map by orthology, which does not show that the pathway is active here.
Class: Human Diseases > Cancer: specific types

## Interactions and regulation (reference wiring, genes placed by orthology)
- Key: -> activation, -| inhibition, => induced expression, =| repressed expression, --- binding, -+- dissociation, ..> indirect effect, -/- lost interaction, ... state change.
- GSTP1/132429298 [GSTP] -/- 2-Amino-1-methyl-6-phenylimidazo[4,5-b]pyridine
- CDKN1B -/- the complex of CDK2 + CCNE2/CCNE1
- the complex of CDK2 + CCNE2/CCNE1 phosphorylates RB1
- PTEN -/- Phosphatidylinositol-3,4,5-trisphosphate
- NKX3-1 -/- AKT3/AKT2/AKT1
- AKT3/AKT2/AKT1 -> MDM2; CHUK/IKBKB/IKBKG; MTOR (phosphorylation)
- AKT3/AKT2/AKT1 -| CASP9; BAD; FOXO1; CDKN1A; CDKN1B; GSK3B (phosphorylation)
- CHUK/IKBKB/IKBKG phosphorylates NFKBIA
- MDM2 -| TP53
- GSK3B -| ATF4 group (ATF4, CREB1, CREB5, CREB3L3, CREB3, CREB3L1, CREB3L2, CREB3L4); CTNNB1 (phosphorylation)
- ATF4 group -| EP300/CREBBP
- EP300/CREBBP -/- TP53
- CTNNB1 -| EP300/CREBBP
- CTNNB1 -> TCF7/TCF7L2/LEF1
- TCF7/TCF7L2/LEF1 => CCND1
- E2F1/E2F2/E2F3 -+- RB1
- EGF group (EGF, PDGFA, PDGFB, INS, PDGFC, PDGFD, IGF1, TGFA) -> EGFR group (EGFR, FGFR1, PDGFRA, ERBB2, INSRR, IGF1R, PDGFRB, FGFR2)
- EGFR group -> PIK3CA group (PIK3CA, PIK3CB, PIK3CD, PIK3R3, PIK3R2, PIK3R1); GRB2
- PIK3CA group -> PDPK1; AKT3/AKT2/AKT1 via Phosphatidylinositol-3,4,5-trisphosphate
- PDPK1 -> AKT3/AKT2/AKT1 (phosphorylation)
- GRB2 -> SOS2/SOS1/132422317 [SOS]
- SOS2/SOS1/132422317 [SOS] -> HRAS group (HRAS, KRAS, NRAS, 132422776 [HRAS])
- HRAS group -> BRAF/RAF1/ARAF
- BRAF/RAF1/ARAF -> MAP2K1/MAP2K2 (phosphorylation)
- MAP2K1/MAP2K2 -> MAPK1/MAPK3 (phosphorylation)
- MAPK1/MAPK3 ..> AR
- NFKB1/RELA -+- NFKBIA
- NFKB1/RELA => BCL2
- Dihydrotestosterone -> the complex of AR + HSP90AA1/HSP90AB1/HSP90B1
- the complex of AR + HSP90AA1/HSP90AB1/HSP90B1 -> AR
- Testosterone -> the complex of AR + HSP90AA1/HSP90AB1/HSP90B1
- Progesterone/Flutamide/Estradiol-17beta -> the complex of AR + HSP90AA1/HSP90AB1/HSP90B1

## Genes
- PIK3CA (132424916): (RefSeq) phosphatidylinositol 4,5-bisphosphate 3-kinase catalytic subunit alpha isoform [K00922; EC 2.7.1.153]
- PIK3CB (132425021): (RefSeq) phosphatidylinositol 4,5-bisphosphate 3-kinase catalytic subunit beta isoform [K00922; EC 2.7.1.153]
- PIK3CD (132426919): (RefSeq) phosphatidylinositol 4,5-bisphosphate 3-kinase catalytic subunit delta isoform [K00922; EC 2.7.1.153]
- PTEN (132439179): (RefSeq) phosphatidylinositol 3,4,5-trisphosphate 3-phosphatase and dual-specificity protein phosphatase PTEN [K01110; EC 3.1.3.16, 3.1.3.48, 3.1.3.67]
- PLAT (132417651): (RefSeq) tissue-type plasminogen activator [K01343; EC 3.4.21.68]
- PLAU (132439435): (RefSeq) urokinase-type plasminogen activator isoform X1 [K01348; EC 3.4.21.73]
- 132428993: stromelysin-1-like [K01394; EC 3.4.24.17]
- MMP9 (132438467): (RefSeq) matrix metalloproteinase-9 [K01403; EC 3.4.24.35]
- CTNNB1 (132432205): catenin beta 1 [K02105]
- BAD (132430030): Bcl-2-antagonist of cell death [K02158]
- BCL2 (132436327): apoptosis regulator Bcl-2 [K02161]
- CDK2 (132433758): (RefSeq) cyclin-dependent kinase 2 isoform X1 [K02206; EC 2.7.11.22]
- NFKB1 (132425770): nuclear factor NF-kappa-B p105 subunit [K02580]
- TCF7 (132423285): transcription factor 7 [K02620]
- PIK3R3 (132420358): phosphoinositide-3-kinase regulatory subunit alpha/beta/delta [K02649]
- PIK3R2 (132422912): phosphoinositide-3-kinase regulatory subunit alpha/beta/delta [K02649]
- PIK3R1 (132423528): phosphoinositide-3-kinase regulatory subunit alpha/beta/delta [K02649]
- 132422776: GTPase HRas [K02833]
- HRAS (132430204): GTPase HRas [K02833]
- GSK3B (132424716): (RefSeq) glycogen synthase kinase-3 beta isoform X1 [K03083; EC 2.7.11.26]
- SOS2 (132420292): son of sevenless [K03099]
- 132422317: son of sevenless [K03099]
- SOS1 (132434967): son of sevenless [K03099]
- HSP90AA1 (132419981): molecular chaperone HtpG [K04079]
- HSP90AB1 (132431962): molecular chaperone HtpG [K04079]
- EGF (132426110): epidermal growth factor [K04357]
- PDGFA (132438917): platelet-derived growth factor subunit A [K04359]
- EGFR (132430855): (RefSeq) epidermal growth factor receptor isoform X1 [K04361; EC 2.7.10.1]
- FGFR1 (132417589): (RefSeq) fibroblast growth factor receptor 1 isoform X1 [K04362; EC 2.7.10.1]
- PDGFRA (132425971): (RefSeq) platelet-derived growth factor receptor alpha [K04363; EC 2.7.10.1]
- GRB2 (132414414): growth factor receptor-bound protein 2 [K04364]
- BRAF (132431249): (RefSeq) serine/threonine-protein kinase B-raf isoform X1 [K04365; EC 2.7.11.1]
- RAF1 (132432526): (RefSeq) RAF proto-oncogene serine/threonine-protein kinase [K04366; EC 2.7.11.1]
- MAP2K1 (132420885): (RefSeq) dual specificity mitogen-activated protein kinase kinase 1 [K04368; EC 2.7.12.2]
- MAP2K2 (132422634): (RefSeq) dual specificity mitogen-activated protein kinase kinase 2 [K04369; EC 2.7.12.2]
- MAPK1 (132436061): (RefSeq) mitogen-activated protein kinase 1 isoform X1 [K04371; EC 2.7.11.24]
- MAPK3 (132438124): (RefSeq) mitogen-activated protein kinase 3 [K04371; EC 2.7.11.24]
- ATF4 (132434094): cyclic AMP-dependent transcription factor ATF-4 [K04374]
- IL1R2 (132435558): interleukin-1 receptor type 2 [K04387]
- CASP9 (132427374): (RefSeq) caspase-9 isoform X1 [K04399; EC 3.4.22.62]
- TP53 (132415287): (RefSeq) cellular tumor antigen p53 [K04451]
- AKT3 (132414392): (RefSeq) RAC-gamma serine/threonine-protein kinase isoform X1 [K04456; EC 2.7.11.1]
- AKT2 (132416502): (RefSeq) RAC-beta serine/threonine-protein kinase [K04456; EC 2.7.11.1]
- AKT1 (132419946): (RefSeq) RAC-alpha serine/threonine-protein kinase isoform X1 [K04456; EC 2.7.11.1]
- CHUK (132439705): (RefSeq) inhibitor of nuclear factor kappa-B kinase subunit alpha isoform X1 [K04467; EC 2.7.11.10]
- TCF7L2 (132439596): transcription factor 7-like 2 [K04491]
- LEF1 (132425554): lymphoid enhancer-binding factor 1 [K04492]
- EP300 (132434106): (RefSeq) histone acetyltransferase p300 [K04498; EC 2.3.1.48]
- CREBBP (132437967): (RefSeq) CREB-binding protein isoform X1 [K04498; EC 2.3.1.48]
- CCND1 (132430150): G1/S-specific cyclin-D1 [K04503]
- INS (132430174): insulin [K04526]
- GRM1 (132437232): metabotropic glutamate receptor 1 [K04603]
- GRM5 (132429611): metabotropic glutamate receptor 5 [K04604]
- NFKBIA (132420335): NF-kappa-B inhibitor alpha [K04734]
- RELA (132430078): transcription factor p65 [K04735]
- ERBB2 (132414458): (RefSeq) receptor tyrosine-protein kinase erbB-2 [K05083; EC 2.7.10.1]
- INSRR (132423086): (RefSeq) insulin receptor-related protein [K05086; EC 2.7.10.1]
- IGF1R (132420760): (RefSeq) insulin-like growth factor 1 receptor [K05087; EC 2.7.10.1]
- PDGFRB (132423151): (RefSeq) platelet-derived growth factor receptor beta isoform X1 [K05089; EC 2.7.10.1]
- FGFR2 (132439565): (RefSeq) fibroblast growth factor receptor 2 isoform X3 [K05093; EC 2.7.10.1]
- PDGFC (132425261): platelet derived growth factor C/D [K05450]
- PDGFD (132428990): platelet derived growth factor C/D [K05450]
- IGF1 (132433994): insulin-like growth factor 1 [K05459]
- CREB1 (132428407): cyclic AMP-responsive element-binding protein 1 [K05870]
- PDPK1 (132437932): (RefSeq) 3-phosphoinositide-dependent protein kinase 1 isoform X1 [K06276; EC 2.7.11.1]
- RB1 (132413943): retinoblastoma-associated protein [K06618]
- E2F3 (132431801): transcription factor E2F3 [K06620]
- CDKN1B (132433506): cyclin-dependent kinase inhibitor 1B [K06624]
- CDKN1A (132432044): cyclin-dependent kinase inhibitor 1A [K06625]
- CCNE2 (132413144): (RefSeq) G1\/S-specific cyclin-E2 [K06626]
- CCNE1 (132417084): (RefSeq) G1\/S-specific cyclin-E1 [K06626]
- MDM2 (132433874): (RefSeq) E3 ubiquitin-protein ligase Mdm2 [K06643; EC 2.3.2.27]
- FOXO1 (132413847): forkhead box protein O1 [K07201]
- MTOR (132427114): (RefSeq) serine/threonine-protein kinase mTOR [K07203; EC 2.7.11.1]
- IKBKB (132417621): (RefSeq) inhibitor of nuclear factor kappa-B kinase subunit beta isoform X1 [K07209; EC 2.7.11.10]
- IKBKG (132418542): inhibitor of nuclear factor kappa-B kinase subunit gamma [K07210]
- KRAS (132433553): GTPase KRas [K07827]
- NRAS (132435506): GTPase NRas [K07828]
- AR (132418629): androgen receptor [K08557]
- TGFA (132435396): transforming growth factor, alpha [K08774]
- ARAF (132418538): (RefSeq) serine/threonine-protein kinase A-Raf isoform X1 [K08845; EC 2.7.11.1]
- CREB5 (132431099): cyclic AMP-responsive element-binding protein 5 [K09047]
- CREB3L3 (132422637): cyclic AMP-responsive element-binding protein 3 [K09048]
- CREB3 (132427258): cyclic AMP-responsive element-binding protein 3 [K09048]
- CREB3L1 (132429190): cyclic AMP-responsive element-binding protein 3 [K09048]
- CREB3L2 (132431229): cyclic AMP-responsive element-binding protein 3 [K09048]
- CREB3L4 (132437113): cyclic AMP-responsive element-binding protein 3 [K09048]
- ZEB1 (132421129): zinc finger homeobox protein 1 [K09299]
- NKX3-1 (132426780): homeobox protein Nkx-3.1 [K09348]
- E2F2 (132428293): transcription factor E2F2 [K09389]
- ERG (132424550): transcriptional regulator ERG [K09435]
- HSP90B1 (132434005): heat shock protein 90kDa beta [K09487]
- TMPRSS2 (132423938): (RefSeq) transmembrane protease serine 2 isoform X1 [K09633; EC 3.4.21.122]
- SRD5A2 (132435473): (RefSeq) 3-oxo-5-alpha-steroid 4-dehydrogenase 2 [K12344; EC 1.3.1.22]
- 132429071: folate receptor alpha [K13649]
- FOLH1 (132429002): (RefSeq) glutamate carboxypeptidase 2 isoform X1 [K14592; EC 3.4.17.21]
- SLC19A1 (132424501): solute carrier family 19 (folate transporter), member 1 [K14609]
- SLC46A1 (132415137): MFS transporter, PCFT/HCP family, solute carrier family 46 (folate transporter), member 1 [K14613]
- ETV5 (132424855): ets translocation variant 5 [K15593]
- SPINT1 (132420519): Kunitz-type protease inhibitor 1 [K15619]
- PDGFB (132433343): platelet-derived growth factor subunit B [K17386]
- E2F1 (132438531): transcription factor E2F1 [K17454]
- GSTP1 (132429297): (RefSeq) glutathione S-transferase P [K23790; EC 2.5.1.18]
- 132429298: glutathione S-transferase P [K23790; EC 2.5.1.18]
